AGORA2 Photorhabdus luminescens BA1: Glycine, serine, alanine, and threonine metabolism
Organism: Photorhabdus luminescens BA1
22 reactions and 22 genes.
Reactions are grouped by the subsystem they have in other AGORA2 strains.

- L-aspartate + ATP → 4-Phospho-L-aspartate + ADP in the cytoplasm. aspartate kinase, irreversible, encoded by BA1DRAFT_RS05995 or BA1DRAFT_RS09040 or BA1DRAFT_RS13640.
- L-Aspartate 4-semialdehyde + NADP+ + phosphate ⇌ 4-Phospho-L-aspartate + H+ + NADPH in the cytoplasm. aspartate-semialdehyde dehydrogenase (EC 1.2.1.11), encoded by BA1DRAFT_RS19080.
- betaine aldehyde + H2O + NAD+ → glycine betaine + 2 H+ + NADH in the cytoplasm. betaine-aldehyde dehydrogenase (EC 1.2.1.8), encoded by BA1DRAFT_RS09820.
- betaine aldehyde + H2O + NADP+ → glycine betaine + 2 H+ + NADPH in the cytoplasm. betaine-aldehyde dehydrogenase (EC 1.2.1.8), encoded by BA1DRAFT_RS09820.
- O2 + D-proline → 1-pyrroline-2-carboxylate + Hydrogen peroxide + H+ in the cytoplasm. pro-D[c]:oxygen oxidoreductase (deaminating) (EC 1.4.3.3), encoded by BA1DRAFT_RS14980.
- H+ + 3-hydroxypyruvate + NADH ⇌ D-glycerate + NAD+ in the cytoplasm. glycerate dehydrogenase (EC 1.1.1.29), encoded by BA1DRAFT_RS10430.
- H+ + 3-hydroxypyruvate + NADPH ⇌ D-glycerate + NADP+ in the cytoplasm. Glycerate dehydrogenase (NADP) (EC 1.1.1.79, 1.1.1.81), encoded by BA1DRAFT_RS10430.
- L-homoserine + NAD+ ⇌ L-Aspartate 4-semialdehyde + H+ + NADH in the cytoplasm. homoserine dehydrogenase (NADH) (EC 1.1.1.3), encoded by BA1DRAFT_RS05995 or BA1DRAFT_RS13640.
- L-homoserine + NADP+ ⇌ L-Aspartate 4-semialdehyde + H+ + NADPH in the cytoplasm. homoserine dehydrogenase (NADPH) (EC 1.1.1.3), encoded by BA1DRAFT_RS05995 or BA1DRAFT_RS13640.
- ATP + L-homoserine → ADP + H+ + O-phosphonato-L-homoserine(2-) in the cytoplasm. homoserine kinase (EC 2.7.1.39), encoded by BA1DRAFT_RS05990.
- H2O + O-phosphonato-L-homoserine(2-) → phosphate + L-threonine in the cytoplasm. Threonine Synthase (EC 4.2.3.1), encoded by BA1DRAFT_RS05985.
- NAD+ + L-threonine → L-2-amino-3-oxobutanoic acid + H+ + NADH in the cytoplasm. L-threonine dehydrogenase (EC 1.1.1.103), encoded by BA1DRAFT_RS10300.
- Acetyl-CoA + Glycine ⇌ L-2-amino-3-oxobutanoic acid + CoA in the cytoplasm. glycine C-acetyltransferase (EC 2.3.1.29), encoded by BA1DRAFT_RS10295.
- L-threonine → 2-Oxobutanoate + Ammonium in the cytoplasm. L-Threonine Deaminase (EC 4.3.1.19), encoded by BA1DRAFT_RS12555.
- 3-Phospho-D-glycerate + NAD+ ⇌ 3-phosphonatooxypyruvate(3-) + H+ + NADH in the cytoplasm. 3-Phospho-D-glycerateNAD+ 2-oxidoreductase (EC 1.1.1.95), encoded by BA1DRAFT_RS16435.
- 3-phosphonatooxypyruvate(3-) + L-glutamate → 2-Oxoglutarate + O-Phospho-L-serine in the cytoplasm. Phosphoserine Transaminase (EC 2.6.1.52), encoded by BA1DRAFT_RS16195.
- H2O + O-Phospho-L-serine → phosphate + L-serine in the cytoplasm. Phosphoserine Phosphatase (L-Serine) (EC 3.1.3.3), encoded by BA1DRAFT_RS06055 or BA1DRAFT_RS16050.
- L-serine + 5,6,7,8-Tetrahydrofolate ⇌ Glycine + H2O + 5,10-Methylenetetrahydrofolate in the cytoplasm. Glycine Hydroxymethyltransferase, Reversible (EC 2.1.2.1), encoded by BA1DRAFT_RS11735.
- Glycine + H+ + Lipoylprotein → S-Aminomethyldihydrolipoylprotein + CO2 in the cytoplasm. glycine-cleavage complex (EC 1.4.4.2), encoded by BA1DRAFT_RS16390.
- S-Aminomethyldihydrolipoylprotein + 5,6,7,8-Tetrahydrofolate → Dihydrolipolprotein + 5,10-Methylenetetrahydrofolate + Ammonium in the cytoplasm. glycine cleavage complex (EC 2.1.2.10), encoded by BA1DRAFT_RS16400 and BA1DRAFT_RS16395.
- Dihydrolipolprotein + NAD+ → H+ + Lipoylprotein + NADH in the cytoplasm. glycine-cleavage complex (EC 1.8.1.4), encoded by BA1DRAFT_RS07290 or (BA1DRAFT_RS16390 and BA1DRAFT_RS16395) or unknown genes and BA1DRAFT_RS16395).
- D-serine → Ammonium + Pyruvate in the cytoplasm. d_Serine deaminase (EC 4.3.1.18), encoded by BA1DRAFT_RS01255.